Biotin biosynthesis in Mucilaginibacter polytrichastri

Class: Cofactor biosynthesis. Proteins placed by automatic annotation (unreviewed entries).

Sub-pathway: 7,8-diaminononanoate from 8-amino-7-oxononanoate (SAM route)
Step 1 of 1: adenosylmethionine--8-amino-7-oxononanoate transaminase (EC 2.6.1.62). Genes: bioA (RG47T_2229, A0A1Q5ZYF0)
  (8S)-8-amino-7-oxononanoate + S-adenosyl-L-methionine = S-adenosyl-4-methylsulfanyl-2-oxobutanoate + (7R,8S)-7,8-diammoniononanoate [RHEA:16861]

Sub-pathway: biotin from 7,8-diaminononanoate
Step 1 of 2: dethiobiotin synthase (EC 6.3.3.3). Genes: bioD (RG47T_1927, A0A1Q5ZXJ4)
  (7R,8S)-7,8-diammoniononanoate + CO2 + ATP = (4R,5S)-dethiobiotin + ADP + phosphate + 3 H(+) [RHEA:15805]
  (7R,8S)-8-amino-7-(carboxyamino)nonanoate + ATP = (4R,5S)-dethiobiotin + ADP + phosphate + H(+) [RHEA:63684]
Step 2 of 2: biotin synthase (EC 2.8.1.6). Genes: bioB (RG47T_1881, A0A1Q5ZXC4)
  (4R,5S)-dethiobiotin + (sulfur carrier)-SH + 2 reduced [2Fe-2S]-[ferredoxin] + 2 S-adenosyl-L-methionine = (sulfur carrier)-H + biotin + 2 5'-deoxyadenosine + 2 L-methionine + 2 oxidized [2Fe-2S]-[ferredoxin] [RHEA:22060]
